EMBL GEMs Deinococcus hopiensis KR 140: Folate Metabolism
Organism: Deinococcus hopiensis KR 140
13 reactions and 13 genes.
The model file names no subsystems; reactions are grouped by the subsystem or pathway that their identifiers have in BiGG, VMH, KEGG or MetaCyc, so a group may be only a fragment of its pathway.

1. Alkaline phosphatase  Dihydroneopterin, EC 3.1.3.1
   2-Amino-4-hydroxy-6-(erythro-1,2,3-trihydroxypropyl)dihydropteridine triphosphate + 3 H2O => Dihydroneopterin + 2 H+ + 3 Phosphate  (cytosol)
   Genes: WP_084051059.1

2. Glycolaldehyde dehydrogenase, EC 1.2.1.21
   Glycolaldehyde + H2O + Nicotinamide adenine dinucleotide => Glycolate + 2 H+ + Nicotinamide adenine dinucleotide - reduced  (cytosol)
   Genes: WP_084048189.1

3. Dihydrofolate reductase
   7,8-Dihydrofolate + Nicotinamide adenine dinucleotide phosphate <=> Nicotinamide adenine dinucleotide phosphate - reduced + Folate  (cytosol)
   Genes: WP_084047154.1

4. Folate reductase, EC 1.5.1.3
   Nicotinamide adenine dinucleotide phosphate - reduced + Folate => 7,8-Dihydrofolate + Nicotinamide adenine dinucleotide phosphate  (cytosol)
   Genes: WP_084047154.1

5. Aminomethyltransferase, EC 2.1.2.10
   5-Formyltetrahydrofolate + H+ => H2O + 5,10-Methenyltetrahydrofolate  (cytosol)
   Genes: WP_084048165.1 or WP_084048167.1

6. Methenyltetrahydrofolate cyclohydrolase, EC 3.5.4.9
   H2O + 5,10-Methenyltetrahydrofolate <=> 10-Formyltetrahydrofolate + H+  (cytosol)
   Genes: WP_084047775.1 or WP_084049182.1 or WP_084049637.1

7. Formyltetrahydrofolate deformylase, EC 3.5.1.10
   10-Formyltetrahydrofolate + H2O => Formate + H+ + 5,6,7,8-Tetrahydrofolate  (cytosol)
   Genes: WP_084048734.1

8. Formate-tetrahydrofolate ligase, EC 6.3.4.3
   ATP + Formate + 5,6,7,8-Tetrahydrofolate => 10-Formyltetrahydrofolate + ADP + Phosphate  (cytosol)
   Genes: WP_084049182.1

9. Glycine Cleavage System, EC 2.1.2.10
   Glycine + Nicotinamide adenine dinucleotide + 5,6,7,8-Tetrahydrofolate => CO2 + 5,10-Methylenetetrahydrofolate + Nicotinamide adenine dinucleotide - reduced + Ammonium  (cytosol)
   Genes: WP_084048163.1 and WP_084048164.1 and WP_084048165.1 and WP_084050701.1

10. Methylenetetrahydrofolate dehydrogenase (NADP), EC 1.5.1.5
   5,10-Methylenetetrahydrofolate + Nicotinamide adenine dinucleotide phosphate <=> 5,10-Methenyltetrahydrofolate + Nicotinamide adenine dinucleotide phosphate - reduced  (cytosol)
   Genes: WP_084049182.1 or WP_084049637.1

11. Tetrahydrofolate aminomethyltransferase, EC 2.1.2.10
   H2O + 5,10-Methenyltetrahydrofolate => 5-Formyltetrahydrofolate + H+  (cytosol)
   Genes: WP_084048122.1

12. 5 formethyltetrahydrofolate cyclo ligase, EC 6.3.3.2
   5-Formyltetrahydrofolate + ATP => ADP + 5,10-Methenyltetrahydrofolate + Phosphate  (cytosol)
   Genes: WP_084048167.1

13. Methylenetetrahydrofolate dehydrogenase  NAD, EC 1.5.1.15
   5,10-Methylenetetrahydrofolate + Nicotinamide adenine dinucleotide => 5,10-Methenyltetrahydrofolate + Nicotinamide adenine dinucleotide - reduced  (cytosol)
   Genes: WP_084049182.1

Genes: WP_084051059.1, WP_084047154.1, WP_084048165.1, WP_084048167.1, WP_084048734.1, WP_084049182.1, WP_084048189.1, WP_084048163.1, WP_084048164.1, WP_084050701.1, WP_084047775.1, WP_084049637.1, WP_084048122.1